# Styrene degradation - Cytobacillus oceanisediminis
KEGG pathway bon00643
Organism: Cytobacillus oceanisediminis (Prokaryotes > Bacteria > Bacilli > Cytobacillus)
Derived from the reference map by orthology, which does not show that the pathway is active here.
Class: Metabolism > Xenobiotics biodegradation and metabolism

Reactions:
  Homogentisate => 4-Maleylacetoacetate. Homogentisate + Oxygen <=> 4-Maleylacetoacetate (R02519, EC 1.13.11.5). Catalysed by homogentisate 1,2-dioxygenase: A361_12160.
  Acrylamide => Acrylic acid. Acrylic acid + Ammonia <=> Acrylamide + H2O (R05551, EC 3.5.1.4). Catalysed by amidase: A361_05205, A361_24555, A361_25305.
  3-Vinylcatechol => 2-Hydroxy-6-oxoocta-2,4,7-trienoate. 3-Vinylcatechol + Oxygen <=> 2-Hydroxy-6-oxoocta-2,4,7-trienoate (R05404, EC 1.13.11.2). Catalysed by catechol 2,3-dioxygenase: A361_17165.
  2-Phenylacetamide => Phenylacetic acid. 2-Phenylacetamide + H2O <=> Phenylacetic acid + Ammonia (R02540, EC 3.5.1.4). Catalysed by amidase: A361_05205, A361_24555, A361_25305.
